Galactose metabolism in [Actinomadura] parvosata subsp. kistnae

Class: Carbohydrate metabolism. Proteins placed by automatic annotation (unreviewed entries).

Member: UDP-glucose--hexose-1-phosphate uridylyltransferase (EC 2.7.7.12). Genes: BKM31_57135 (A0A1V0AHP8)
  alpha-D-galactose 1-phosphate + UDP-alpha-D-glucose = alpha-D-glucose 1-phosphate + UDP-alpha-D-galactose [RHEA:13989]
Member: UDP-glucose 4-epimerase (EC 5.1.3.2). Genes: BKM31_39750 (A0A1V0A980), BKM31_39885 (A0A1V0A9E0)
  UDP-alpha-D-glucose = UDP-alpha-D-galactose [RHEA:22168]
